# Lysine degradation - Berryella wangjianweii
KEGG pathway bwa00310
Organism: Berryella wangjianweii (Prokaryotes > Bacteria > Actinomycetota > Berryella)
Derived from the reference map by orthology, which does not show that the pathway is active here.
Class: Metabolism > Amino acid metabolism

Reactions
  D-Lysine <=> 6-Amino-2-oxohexanoate. D-Lysine + 2-Oxo acid <=> 6-Amino-2-oxohexanoate + D-Amino acid (R02851, EC 2.6.1.21). Catalysed by D-alanine transaminase: HLV38_04835.
  4-Trimethylammoniobutanal => 4-Trimethylammoniobutanoate. 4-Trimethylammoniobutanal + NAD+ + H2O <=> 4-Trimethylammoniobutanoate + NADH + H+ (R03283, EC 1.2.1.3). Catalysed by aldehyde dehydrogenase (NAD+): HLV38_02420.
